One subsystem of EMBL GEMs Hyalangium minutum DSM 14724, a genome-scale metabolic model of Hyalangium minutum DSM 14724: 6 reactions and 6 genes.
The model file names no subsystems; reactions are grouped by the subsystem or pathway that their identifiers have in BiGG, VMH, KEGG or MetaCyc, so a group may be only a fragment of its pathway.

reaction | equation | compartment | EC | gene rule | PMID
Lysine oxygenase | L-Lysine + O2 -> CO2 + H+ + H2O + 5-Aminopentanamide | cytosol | 1.13.12.2 | WP_044181119.1 | -
APENTAMAH | H2O + 5-Aminopentanamide -> 5-Aminopentanoate + Ammonia | cytosol | 3.5.1.30 | - | -
5-aminopentanoate:2-oxoglutarate aminotransferase | 2-Oxoglutarate + 5-Aminopentanoate <-> L-Glutamate + 5-Oxopentanoate | cytosol | 2.6.1.48 | - | -
Glutarate-semialdehyde:NAD+ oxidoreductase | H2O + NAD+ + 5-Oxopentanoate -> 2 H+ + NADH + Glutarate | cytosol | 1.2.1.20 | WP_044182574.1 or WP_044188277.1 or WP_044197229.1 | -
Glutaryl-CoA synthetase | ATP + CoA + Glutarate -> ADP + Phosphate + Glutaryl-CoA | cytosol | 6.2.1.6 | WP_044185305.1 | -
Glutaryl-CoA dehydrogenase (citosol) | FAD + H+ + Glutaryl-CoA -> Crotonoyl-CoA + CO2 + FADH2 | cytosol | 1.3.99.7 | WP_044190456.1 | -

Genes: WP_044185305.1, WP_044190456.1, WP_044181119.1, WP_044182574.1, WP_044188277.1, WP_044197229.1

Subsystem: Lysine metabolism